Mitophagy - yeast - Aspergillus fumigatus
KEGG pathway afm04139
Organism: Aspergillus fumigatus (Eukaryotes > Fungi > Ascomycetes > Eurotiomycetes)
The steps and any description are KEGG's general ones. This genome's genes are matched to them by orthology.
Class: Cellular Processes > Transport and catabolism

Mitophagy, which refers to the selective elimination of impaired or excessive mitochondria, is considered to be the main mechanism for mitochondria quality and quantity control. In yeast, oxidative stress or inhibition of TOR induces expression of Agt32, the indispensable mitochondrial outer membrane receptor. Direct phosphorylation of Atg32 by CK2 triggers mitophagy, and two mitogen-activated protein kinase (MAPK) signal transduction pathways are also important in this process. Atg11 is an adaptor protein for selective autophagy, and recruits the cargo to the phagophore assembly site (PAS), where the autophagosome is generated. Then Atg32-Atg8 interaction enhances the formation of the autophagosome surrounding the mitochondria, which finally fuses with vacuoles for degradation. Atg32-Atg11 interaction may also be regulated by Yme1-mediated processing of Atg32, as well as by mitochondrial fission machinery. Some factors have been suggested to positively or negatively regulate the mitophagy via different mechanisms, including Atg1, Atg33, Mss4, Fmc1, Mdm38, Mip1, and Ubp3-Bre5 deubiquitination complex.

[Interactions and regulation (reference wiring, genes placed by orthology)]
  Sirolimus (JAN/USAN/INN) is linked to AFUA_2G10270 [MTOR] (relation type not given).
  AFUA_2G10270 [MTOR] activates the complex of AFUA_4G10240 [SNRPD3] + AFUA_8G05570 [SIN3A].
  AFUA_4G13670 [WSC] indirectly activates AFUA_5G11970 [PRKCA].
  AFUA_5G11970 [PRKCA] activates AFUA_3G11080 [BCK1] by phosphorylation.
  AFUA_3G11080 [BCK1] activates AFUA_1G05800 [MKK1_2] by phosphorylation.
  AFUA_1G05800 [MKK1_2] activates AFUA_4G13720 [MAPK7] by phosphorylation.
  AFUA_2G00660 [SLN1] indirectly inhibits AFUA_5G08390 [SSK1].
  AFUA_5G08390 [SSK1] indirectly activates AFUA_1G15950 [PBS2].
  AFUA_1G15950 [PBS2] activates AFUA_1G12940 [P38]/AFUA_5G09100 [P38] by phosphorylation.
  AFUA_1G12940 [P38]/AFUA_5G09100 [P38] indirectly activates AFUA_8G04810 [CSNK2A]/AFUA_1G09950 [CSNK2B]/AFUA_4G06180 [CSNK2B].
  AFUA_2G13320 [FIS1] activates AFUA_8G02840 [DNM1L].
  AFUA_8G02840 [DNM1L] activates AFUA_3G11590 [ATG11].
  The complex of AFUA_4G09960 [MDM34] + AFUA_5G13460 [MDM10] + AFUA_1G14790 [MDM12] + AFUA_6G04420 [MMM1] activates AFUA_8G02840 [DNM1L].

[Genes]
  AFUA_1G05800: MAP kinase kinase (Mkk2) [K08294; EC 2.7.12.2]
  AFUA_1G07160: ubiquitin C-terminal hydrolase [K11841; EC 3.4.19.12]
  AFUA_1G07470: autophagic death protein Aut7/IDI-7 [K08341]
  AFUA_1G09950: casein kinase 2 beta' regulatory subunit Ckb2 [K03115]
  AFUA_1G12940: MAP kinase SakA [K04441; EC 2.7.11.24]
  AFUA_1G14790: mitochondrial inheritance component mdm12 [K17765]
  AFUA_1G15800: protein phosphatase 2C [K19708; EC 3.1.3.16, 3.1.3.43]
  AFUA_1G15950: MAP kinase kinase (Pbs2) [K11227; EC 2.7.12.2]
  AFUA_2G00660: sensor histidine kinase/response regulator TcsB/Sln1, putative [K11231; EC 2.7.13.3]
  AFUA_2G10270: TOR pathway phosphatidylinositol 3-kinase TorA, putative [K07203; EC 2.7.11.1]
  AFUA_2G13320: mitochondrial membrane fission protein (Fis1) [K17969]
  AFUA_3G06080: multicopy suppressor of stt4 mutation [K00889; EC 2.7.1.68]
  AFUA_3G08230: MRS7 family protein [K17800]
  AFUA_3G11080: MAP kinase kinase kinase (Bck1) [K11229; EC 2.7.11.25]
  AFUA_3G11590: Taz1-interacting factor 1 (TAF1) [K08330]
  AFUA_4G06180: casein kinase II beta subunit CKB1 [K03115]
  AFUA_4G09050: serine/threonine protein kinase (Pdd7p) [K08269; EC 2.7.11.1]
  AFUA_4G09960: hypothetical protein [K17775]
  AFUA_4G10240: small nuclear ribonucleoprotein SmD3 [K11088]
  AFUA_4G11530: intermembrane space AAA protease IAP-1 [K08955; EC 3.4.24.-]
  AFUA_4G13670: WSC domain protein [K11244]
  AFUA_4G13720: MAP kinase MpkA [K04464; EC 2.7.11.24]
  AFUA_5G07480: hypothetical protein [K19717]
  AFUA_5G08390: response regulator [K11233]
  AFUA_5G09100: MAP kinase MpkC [K04441; EC 2.7.11.24]
  AFUA_5G11970: protein kinase c [K02677; EC 2.7.11.13]
  AFUA_5G12640: DNA polymerase gamma [K02332; EC 2.7.7.7]
  AFUA_5G13460: mitochondrial protein [K17774]
  AFUA_6G04420: mitochondrion biogenesis protein Mmm1 [K17764]
  AFUA_8G02840: dynamin-like GTPase Dnm1 [K17065; EC 3.6.5.5]
  AFUA_8G04810: casein kinase [K03097; EC 2.7.11.1]
  AFUA_8G05570: transcription factor (Sin3) [K11644]

[Related pathways]
  MAPK signaling pathway - yeast; Autophagy - yeast
